# Peinf101Scf01786g09003 targets (part 1 of 5)

Organism: Petunia inflata
Source: PlantRegMap
Method: promoter scan with the factor's binding motif, no further support

Genes with the motif in their promoter (6190):
Peinf101Scf00400g05013, Peinf101Scf04103g00077, Peinf101Scf01401g01042, Peinf101Scf04025g00030, Peinf101Scf02316g00012, Peinf101Scf00264g08021, Peinf101Scf01734g01018, Peinf101Scf00289g08011, Peinf101Scf02593g01030, Peinf101Scf04728g00001, Peinf101Scf00416g00016, Peinf101Scf00606g05027, Peinf101Scf00221g06004, Peinf101Scf01689g00014, Peinf101Scf01187g10012, Peinf101Scf00204g09005, Peinf101Scf00044g16002, Peinf101Scf00981g00007, Peinf101Scf01008g02002, Peinf101Scf09368g00013, Peinf101Scf00889g16028, Peinf101Scf04208g00014, Peinf101Scf00500g20026, Peinf101Scf00665g09014, Peinf101Scf00439g05016,
Peinf101Scf01307g03001, Peinf101Scf02518g00029, Peinf101Scf00072g00007, Peinf101Scf15165g00012, Peinf101Scf00265g00022, Peinf101Scf00642g03021, Peinf101Scf04640t00001, Peinf101Scf00055g11005, Peinf101Scf01234g09001, Peinf101Scf02925g00005, Peinf101Scf00572g02006, Peinf101Scf00016g00013, Peinf101Scf00277g13018, Peinf101Scf00527g10008, Peinf101Scf00032g05003, Peinf101Scf00655g01003, Peinf101Scf02418g00004, Peinf101Scf01164g03015, Peinf101Scf02246g02002, Peinf101Scf00512g14003, Peinf101Scf05828g00007, Peinf101Scf00498g01002, Peinf101Scf02339g02024, Peinf101Scf00545g00027, Peinf101Scf01180g03027,
Peinf101Ctg13611644g00001, Peinf101Scf02252g00013, Peinf101Scf01306g00002, Peinf101Scf01609g02014, Peinf101Scf02558t00001, Peinf101Scf00820g00019, Peinf101Scf01082g00017, Peinf101Scf00359g09013, Peinf101Scf00383g00007, Peinf101Scf01136g04011, Peinf101Scf00160g18005, Peinf101Scf00339g01019, Peinf101Scf02131g00001, Peinf101Scf00029g16014, Peinf101Scf00559g02010, Peinf101Scf01163g04013, Peinf101Scf01214g03015, Peinf101Scf00062g06029, Peinf101Scf00351g01003, Peinf101Scf01969g06038, Peinf101Scf02627g00012, Peinf101Scf02300g00019, Peinf101Scf00471t15001, Peinf101Scf02382g02037, Peinf101Scf02685g01041,
Peinf101Scf01642g00022, Peinf101Scf00258g16016, Peinf101Scf00743g05018, Peinf101Scf10978g00008, Peinf101Scf01862g00027, Peinf101Scf00461g04027, Peinf101Scf00782g05004, Peinf101Scf01482g07021, Peinf101Scf01192g05053, Peinf101Scf00660g02003, Peinf101Scf00968g01015, Peinf101Scf01631g01036, Peinf101Scf00578g04018, Peinf101Scf02105g00007, Peinf101Scf01063g09010, Peinf101Scf01889g16029, Peinf101Scf01155g04023, Peinf101Scf00007g06012, Peinf101Scf01079g01031, Peinf101Scf01192g07030, Peinf101Scf00946g02008, Peinf101Scf03029g01022, Peinf101Scf03482g00010, Peinf101Scf02089g01033, Peinf101Scf02632g00002,
Peinf101Scf00049g04030, Peinf101Scf00896t02002, Peinf101Scf01565g02010, Peinf101Scf01452g05007, Peinf101Scf00871g09016, Peinf101Scf01186g07019, Peinf101Scf00344g00006, Peinf101Scf01889g08043, Peinf101Scf00499g00011, Peinf101Scf01380g08043, Peinf101Scf00364g12024, Peinf101Scf00650g23009, Peinf101Scf00244g03020, Peinf101Scf00131g11012, Peinf101Scf00082g10014, Peinf101Scf01063g12014, Peinf101Scf00526g06017, Peinf101Ctg13817235g00004, Peinf101Scf00337g00001, Peinf101Scf00999g01023, Peinf101Scf00527g09013, Peinf101Scf04579g00001, Peinf101Scf00386g00006, Peinf101Scf00171g05022, Peinf101Scf02217g00037,
Peinf101Scf00244g13027, Peinf101Scf02467g00005, Peinf101Scf04797g00022, Peinf101Scf00049g02005, Peinf101Scf03230g00020, Peinf101Scf01593g04023, Peinf101Scf00252g04011, Peinf101Scf00146g17037, Peinf101Scf00013g06016, Peinf101Scf00716g02016, Peinf101Scf04901g00017, Peinf101Scf00113g06017, Peinf101Scf00457g22018, Peinf101Scf00736g22026, Peinf101Scf00221g07019, Peinf101Scf00590g27015, Peinf101Scf01172g00007, Peinf101Scf00926g05010, Peinf101Scf00778g10005, Peinf101Scf00622g02009, Peinf101Scf01365g00002, Peinf101Scf00347g07005, Peinf101Scf00441g03024, Peinf101Scf08416g00008, Peinf101Scf01178g02023,
Peinf101Scf01271g00014, Peinf101Scf00962g01038, Peinf101Scf13013g00004, Peinf101Scf00668g03017, Peinf101Scf05020g00003, Peinf101Scf00239g04023, Peinf101Scf00452g09008, Peinf101Scf01786g04023, Peinf101Scf00889g03035, Peinf101Scf04888g00012, Peinf101Scf09011g00003, Peinf101Scf00427g04019, Peinf101Scf00120g14028, Peinf101Scf00260t01001, Peinf101Scf02582g00019, Peinf101Scf01047t05001, Peinf101Scf00501g01012, Peinf101Scf00840g00013, Peinf101Scf00665g22054, Peinf101Scf13018g00005, Peinf101Scf00062g02011, Peinf101Scf01313g02013, Peinf101Scf03182g00019, Peinf101Scf00324g02016, Peinf101Scf00686g02055,
Peinf101Scf00405g19025, Peinf101Scf02717g00005, Peinf101Scf01470g04007, Peinf101Scf01452g16030, Peinf101Scf00558g08012, Peinf101Scf00947g08016, Peinf101Scf05995g00008, Peinf101Scf00964g00008, Peinf101Scf00261g07020, Peinf101Scf01278g05026, Peinf101Scf00835g07013, Peinf101Scf00125g12040, Peinf101Scf00992g00015, Peinf101Scf00207g06022, Peinf101Scf02382g09019, Peinf101Scf00104g01005, Peinf101Scf00372g04002, Peinf101Scf01175t02001, Peinf101Scf01738g07014, Peinf101Scf02318g01037, Peinf101Scf09434g00002, Peinf101Scf01648g05024, Peinf101Scf06814g01035, Peinf101Scf01031g04031, Peinf101Scf00212g00005,
Peinf101Scf00590g01016, Peinf101Scf02332g01006, Peinf101Scf02107g00001, Peinf101Scf00631g07016, Peinf101Scf00146g02003, Peinf101Scf00062g09002, Peinf101Scf02783g00012, Peinf101Scf00579g01026, Peinf101Scf00665g14018, Peinf101Scf00457t25001, Peinf101Scf00578g05028, Peinf101Scf02318g03011, Peinf101Scf01632g07037, Peinf101Scf00480g02002, Peinf101Scf00018g02010, Peinf101Ctg13474130g00001, Peinf101Scf00267g04013, Peinf101Scf03137g00003, Peinf101Scf00336g19016, Peinf101Scf00041g24007, Peinf101Scf00962g16024, Peinf101Scf00146g00006, Peinf101Scf00532g00007, Peinf101Scf03352g00015, Peinf101Scf00470g03011,
Peinf101Scf00784g05003, Peinf101Scf00303g15008, Peinf101Scf03205g00004, Peinf101Scf01369g00009, Peinf101Scf01065g01067, Peinf101Scf00926t05001, Peinf101Scf00082g12020, Peinf101Scf01200g05001, Peinf101Scf03768g00015, Peinf101Scf00715g00002, Peinf101Scf12438g00003, Peinf101Scf02898g01028, Peinf101Scf01602t02001, Peinf101Scf01853g02016, Peinf101Scf00236g30024, Peinf101Scf03301g00019, Peinf101Scf00992g03016, Peinf101Scf02206g00012, Peinf101Scf00594g17024, Peinf101Scf01926g00002, Peinf101Scf04519g00008, Peinf101Scf00131g11010, Peinf101Scf00777g03023, Peinf101Ctg13791794g00003, Peinf101Scf00357g07008,
Peinf101Scf02446g00022, Peinf101Scf03570g00006, Peinf101Scf00590g12018, Peinf101Scf00394g07018, Peinf101Scf00364g02001, Peinf101Scf00400g05001, Peinf101Scf00382g16002, Peinf101Scf00082g15022, Peinf101Scf09216g00001, Peinf101Scf00545g06017, Peinf101Scf00973g06050, Peinf101Scf00256g05002, Peinf101Scf00959g10011, Peinf101Scf01271g02040, Peinf101Scf00506g04018, Peinf101Scf00925g18011, Peinf101Scf00706g02018, Peinf101Scf01317g11020, Peinf101Scf00594g01028, Peinf101Scf02008g01029, Peinf101Scf02569g03020, Peinf101Scf02857g00011, Peinf101Scf00793g05021, Peinf101Scf00197g15008, Peinf101Scf00469g03011,
Peinf101Scf00721g04022, Peinf101Scf00586g10022, Peinf101Scf00120g13022, Peinf101Scf11715g00001, Peinf101Scf01801g01022, Peinf101Scf01777g01016, Peinf101Scf01203g08005, Peinf101Scf17728g00003, Peinf101Scf01077g02016, Peinf101Scf01046g06005, Peinf101Scf02428g00016, Peinf101Scf00692g18001, Peinf101Scf00500g16006, Peinf101Scf00476g08023, Peinf101Scf00590g08007, Peinf101Scf03459g00002, Peinf101Scf01556g03012, Peinf101Scf00962g14028, Peinf101Scf02722g00031, Peinf101Scf00042g01007, Peinf101Scf08693g00024, Peinf101Scf00755g05001, Peinf101Scf00423g12007, Peinf101Scf00239g16004, Peinf101Scf00255t06024,
Peinf101Scf03386g00008, Peinf101Scf00962g19012, Peinf101Scf06527g00025, Peinf101Scf00889g12034, Peinf101Scf05875g00002, Peinf101Scf00970g03004, Peinf101Scf00571g04010, Peinf101Scf01355g01004, Peinf101Scf08938g00001, Peinf101Scf00753g13015, Peinf101Scf00752g04003, Peinf101Scf00665g04005, Peinf101Scf04495g00014, Peinf101Scf05738g00006, Peinf101Scf00505t02001, Peinf101Scf00665g17027, Peinf101Scf00740g02001, Peinf101Scf02160g03024, Peinf101Scf01482g04039, Peinf101Scf01605g08001, Peinf101Scf01198g00019, Peinf101Scf01519g06018, Peinf101Scf01804g00004, Peinf101Scf01537g00016, Peinf101Scf00347g13003,
Peinf101Scf01468g06040, Peinf101Scf00009g02007, Peinf101Scf00116g01012, Peinf101Scf01743g01009, Peinf101Scf00191g25001, Peinf101Scf00787g02034, Peinf101Scf00150g09042, Peinf101Scf00150g10005, Peinf101Scf01348g07008, Peinf101Scf00255g05026, Peinf101Scf00782g02044, Peinf101Scf00120g02029, Peinf101Scf00594g14038, Peinf101Scf00251g19016, Peinf101Scf03074g00060, Peinf101Scf02382g09059, Peinf101Scf00631g07004, Peinf101Scf02382g05035, Peinf101Scf02481g00066, Peinf101Scf02061g00009, Peinf101Scf04025g00022, Peinf101Scf00169g08016, Peinf101Scf00088g06006, Peinf101Scf00782g13019, Peinf101Scf01077g05004,
Peinf101Scf00335g06008, Peinf101Scf01964g01034, Peinf101Scf00793g11005, Peinf101Scf00395g05049, Peinf101Scf01889g06012, Peinf101Scf03861g00017, Peinf101Scf01208g08002, Peinf101Scf02225g00005, Peinf101Scf00665g23017, Peinf101Scf00835g05011, Peinf101Scf00966g00008, Peinf101Scf00071g15013, Peinf101Scf01438g00014, Peinf101Scf00968g04018, Peinf101Scf00229g12029, Peinf101Scf00122g00021, Peinf101Scf00252g01009, Peinf101Scf02296g00020, Peinf101Scf04006g00013, Peinf101Scf03671g00009, Peinf101Scf00471t15002, Peinf101Scf02215g01024, Peinf101Scf00229g00021, Peinf101Scf00013g10012, Peinf101Scf00610g04002,
Peinf101Scf00170g01010, Peinf101Scf00255t06030, Peinf101Scf00634g02006, Peinf101Scf00071g24005, Peinf101Scf00061g04022, Peinf101Scf00665g01034, Peinf101Scf00084g05022, Peinf101Scf00554g05010, Peinf101Scf04218g02028, Peinf101Scf01487g01013, Peinf101Scf01568g02008, Peinf101Scf00150g11022, Peinf101Scf01556g02025, Peinf101Scf01158g00005, Peinf101Scf03193g00001, Peinf101Scf01595g09009, Peinf101Scf04394g00020, Peinf101Scf00439g02016, Peinf101Scf00152g08018, Peinf101Scf02481g00001, Peinf101Scf00501g03004, Peinf101Scf01730g00033, Peinf101Scf02382g03061, Peinf101Scf02395g01022, Peinf101Scf02805g00014,
Peinf101Scf00974g02015, Peinf101Scf03171g02025, Peinf101Scf00023g03009, Peinf101Scf02334g00003, Peinf101Scf01416g03010, Peinf101Scf00537g05004, Peinf101Scf00019g18030, Peinf101Scf01393g08030, Peinf101Scf01452g15002, Peinf101Scf00264g07010, Peinf101Scf01214g04036, Peinf101Scf00796g01031, Peinf101Scf02089g02026, Peinf101Scf00151g06007, Peinf101Scf00962g26069, Peinf101Scf00055g13017, Peinf101Scf00099g03011, Peinf101Scf00962g26058, Peinf101Scf00073g11028, Peinf101Scf00091g29011, Peinf101Scf00405g16003, Peinf101Scf00805g06019, Peinf101Scf01705g00002, Peinf101Scf00015g09023, Peinf101Scf03307g00003,
Peinf101Scf01533g01051, Peinf101Scf06199g00015, Peinf101Scf00950g05001, Peinf101Scf00453g01009, Peinf101Scf00073g11027, Peinf101Scf00265g03022, Peinf101Scf01027g00020, Peinf101Scf01786g06021, Peinf101Ctg13366750g00001, Peinf101Scf00159g06013, Peinf101Scf00974g07001, Peinf101Scf03526g02031, Peinf101Scf00457g09035, Peinf101Scf00122g05028, Peinf101Scf01072g00012, Peinf101Scf03185t00001, Peinf101Scf00077g04015, Peinf101Scf00149g01007, Peinf101Scf00260g13006, Peinf101Scf04644g00006, Peinf101Scf02190g00001, Peinf101Scf00137g05013, Peinf101Scf00631g03016, Peinf101Scf02428g00015, Peinf101Scf03171g00003,
Peinf101Scf01427g04003, Peinf101Scf00416g05012, Peinf101Scf01822g07014, Peinf101Scf01824g00023, Peinf101Scf06167g00014, Peinf101Scf01077g17031, Peinf101Scf01317g12069, Peinf101Scf00714g07012, Peinf101Scf00478g12012, Peinf101Scf07353g00027, Peinf101Scf03945g00002, Peinf101Scf01875g01010, Peinf101Scf01209g00007, Peinf101Scf02786g01039, Peinf101Scf00434g09012, Peinf101Scf00061g02023, Peinf101Scf01456g02005, Peinf101Scf03018g00007, Peinf101Scf16260g00004, Peinf101Scf00522g04021, Peinf101Scf00408g16008, Peinf101Scf00968g09031, Peinf101Scf00145g24010, Peinf101Scf00444g18008, Peinf101Scf00384g07016,
Peinf101Scf01673g02011, Peinf101Scf00957g02035, Peinf101Scf01611g03016, Peinf101Scf00204g07005, Peinf101Scf00015g04016, Peinf101Scf00650g20036, Peinf101Scf00122t05002, Peinf101Scf00928t06001, Peinf101Scf00930g14007, Peinf101Scf00461g04026, Peinf101Scf00111g00002, Peinf101Scf04008g00018, Peinf101Scf03039g01017, Peinf101Scf06792g00004, Peinf101Scf00990g01012, Peinf101Scf00866g01022, Peinf101Scf02042g00041, Peinf101Scf01063g12012, Peinf101Scf04556g00009, Peinf101Scf00255t06014, Peinf101Scf00227g02013, Peinf101Scf00207g06021, Peinf101Scf01164g05023, Peinf101Scf01452g08003, Peinf101Scf00506g17002,
Peinf101Scf01889g03034, Peinf101Scf00091g16013, Peinf101Scf02706g02015, Peinf101Scf02898g01023, Peinf101Scf00671g01016, Peinf101Scf01380g08058, Peinf101Scf02550g00012, Peinf101Scf02432g02018, Peinf101Scf00041g14014, Peinf101Scf00247g07005, Peinf101Scf00487g07023, Peinf101Scf00408g01033, Peinf101Scf00035g31003, Peinf101Scf00441g08004, Peinf101Scf00792g02020, Peinf101Scf00672g13017, Peinf101Scf03535g00016, Peinf101Scf00792g03002, Peinf101Scf01163g03014, Peinf101Scf00310g04012, Peinf101Scf00645g12009, Peinf101Scf00500g18026, Peinf101Scf03301g00021, Peinf101Scf00310g07021, Peinf101Scf00487g07022,
Peinf101Scf01099t03001, Peinf101Scf00239g04015, Peinf101Scf01734g05021, Peinf101Scf00111g00044, Peinf101Scf00288g13001, Peinf101Scf01626g00009, Peinf101Scf01171g02037, Peinf101Scf00223g00004, Peinf101Scf01775g06026, Peinf101Scf01982g05012, Peinf101Scf00919g00001, Peinf101Scf01555g00020, Peinf101Scf05363g00063, Peinf101Scf01020g02002, Peinf101Scf01848g00034, Peinf101Scf01724g04009, Peinf101Scf00088g03009, Peinf101Scf01889g07035, Peinf101Scf01850g01002, Peinf101Scf01119g02012, Peinf101Scf05739g00004, Peinf101Scf00421g14016, Peinf101Scf00111g00017, Peinf101Scf01663g01026, Peinf101Scf00969g05023,
Peinf101Scf00778g17011, Peinf101Scf00266g00029, Peinf101Scf00418g10012, Peinf101Scf01145g10010, Peinf101Scf00633g04019, Peinf101Scf01581g00015, Peinf101Scf01889g12039, Peinf101Scf02757g03042, Peinf101Scf00235g14012, Peinf101Scf00586g04018, Peinf101Scf00336g22002, Peinf101Scf01059g00004, Peinf101Scf01836g07020, Peinf101Scf00055g10004, Peinf101Scf02263g00002, Peinf101Scf00540g07037, Peinf101Scf01155g01018, Peinf101Ctg13771348g00002, Peinf101Scf00155g02013, Peinf101Scf00968g05014, Peinf101Scf02641g00031, Peinf101Scf00876g15010, Peinf101Scf01775g10016, Peinf101Scf01303g00012, Peinf101Scf00019g01032,
Peinf101Scf00866g00017, Peinf101Scf00565g04003, Peinf101Scf00967g13007, Peinf101Scf00150g03014, Peinf101Scf00872g08023, Peinf101Scf00193g18012, Peinf101Scf01329g09015, Peinf101Scf00872g15036, Peinf101Scf00145g24008, Peinf101Scf00385g00008, Peinf101Scf00227g07017, Peinf101Scf00876g15001, Peinf101Scf01130g00049, Peinf101Scf00823g02006, Peinf101Scf00395g01021, Peinf101Scf00175g14005, Peinf101Scf00542g01001, Peinf101Scf02621g00015, Peinf101Scf02432g00004, Peinf101Scf00930g14010, Peinf101Scf00789t00001, Peinf101Scf01048g03014, Peinf101Scf01889g10032, Peinf101Scf02201g00004, Peinf101Scf00168g09013,
Peinf101Scf02272g00044, Peinf101Scf01077g20034, Peinf101Scf00657g03026, Peinf101Scf02234g00026, Peinf101Scf00248g01004, Peinf101Scf00606g05028, Peinf101Scf00600g05007, Peinf101Scf01192g03034, Peinf101Scf07741g00009, Peinf101Scf00766g03007, Peinf101Scf00384g03008, Peinf101Scf01853g01019, Peinf101Scf00590g28004, Peinf101Scf01444g01006, Peinf101Scf00373g26010, Peinf101Scf00175g15001, Peinf101Scf04680g00002, Peinf101Scf00183g02007, Peinf101Scf00145g21007, Peinf101Scf03307g00039, Peinf101Scf00594g02002, Peinf101Scf03137g00036, Peinf101Scf02569g04020, Peinf101Scf00122g05025, Peinf101Scf00015g01013,
Peinf101Scf00590g24018, Peinf101Scf00037g17015, Peinf101Scf01974g00010, Peinf101Scf00650g16037, Peinf101Scf00811g00047, Peinf101Scf01047g03026, Peinf101Ctg13613360g00001, Peinf101Scf00782g01006, Peinf101Scf00889g04017, Peinf101Scf02089g01019, Peinf101Scf00594g07011, Peinf101Scf00413t00001, Peinf101Scf07321g00001, Peinf101Scf01533g04042, Peinf101Scf00782g17045, Peinf101Scf00360g02031, Peinf101Scf00889g22038, Peinf101Scf00471g18007, Peinf101Scf00753g11011, Peinf101Scf00961g11014, Peinf101Scf01556g00021, Peinf101Scf00357g02020, Peinf101Scf00114g03003, Peinf101Scf00476g13008, Peinf101Scf01281g01001,
Peinf101Scf02569g02017, Peinf101Scf03185g00003, Peinf101Scf05729g00008, Peinf101Scf00680g06018, Peinf101Scf01368g02013, Peinf101Scf07249g00003, Peinf101Scf01262g06016, Peinf101Scf00056g04008, Peinf101Scf01097g02015, Peinf101Scf00015g05002, Peinf101Scf00001g28025, Peinf101Scf02613g00005, Peinf101Scf00716g07027, Peinf101Scf01848g00026, Peinf101Scf00421g05010, Peinf101Scf00888g03014, Peinf101Scf00260g12013, Peinf101Scf00116g10025, Peinf101Scf01574g00006, Peinf101Scf00052g06026, Peinf101Scf20661g00001, Peinf101Scf00659g00012, Peinf101Scf00101g00003, Peinf101Scf02107g02046, Peinf101Scf02381g00005,
Peinf101Scf00231t01001, Peinf101Scf00396g00031, Peinf101Scf00095g11034, Peinf101Scf00968g03016, Peinf101Scf00458g03042, Peinf101Scf00413g05016, Peinf101Scf02137g00040, Peinf101Scf01317g01018, Peinf101Scf01577g05001, Peinf101Scf03844g00005, Peinf101Scf00015g09022, Peinf101Scf00291g01005, Peinf101Scf00120g14032, Peinf101Scf01893g00028, Peinf101Scf00283g00004, Peinf101Scf01016g03017, Peinf101Scf03747t00001, Peinf101Scf01416g01026, Peinf101Scf06304g00011, Peinf101Scf00736g27002, Peinf101Scf02395g02007, Peinf101Scf03230g00010, Peinf101Scf01452g16034, Peinf101Scf01044g05036, Peinf101Scf02573g02020,
Peinf101Scf00719g01006, Peinf101Scf11271g00007, Peinf101Scf00255t06022, Peinf101Scf00753g15012, Peinf101Scf01482g00026, Peinf101Scf01889g10024, Peinf101Scf01932t01001, Peinf101Scf00981g01019, Peinf101Scf00023g02011, Peinf101Scf00820g00034, Peinf101Scf00665g21021, Peinf101Scf01786g08008, Peinf101Scf01717g00009, Peinf101Scf02224g00015, Peinf101Scf00070g14019, Peinf101Scf01480g11021, Peinf101Scf00333g00007, Peinf101Scf02426g00019, Peinf101Scf00418g08003, Peinf101Scf00111g00036, Peinf101Scf00471g13035, Peinf101Scf02160g01026, Peinf101Scf00146g09007, Peinf101Scf00317g00020, Peinf101Scf01317g11023,
Peinf101Scf01176g00014, Peinf101Scf08574g00017, Peinf101Scf00664g01024, Peinf101Scf00364g02012, Peinf101Scf01178t02001, Peinf101Scf01933g03020, Peinf101Scf02292g01014, Peinf101Scf00606g05031, Peinf101Scf00674g07014, Peinf101Scf03256g00006, Peinf101Scf00073g14012, Peinf101Scf00500g12004, Peinf101Scf01775g10053, Peinf101Scf01117g04006, Peinf101Scf02054g00002, Peinf101Scf00336g22018, Peinf101Scf04907g00005, Peinf101Scf01734g05025, Peinf101Scf01468g04061, Peinf101Scf01844g05030, Peinf101Scf02502g01009, Peinf101Scf04373g00024, Peinf101Scf03469g00017, Peinf101Scf01933g03010, Peinf101Scf01035g01040,
Peinf101Scf00207g04004, Peinf101Scf14431g00001, Peinf101Scf00665g07032, Peinf101Scf01180g07042, Peinf101Scf00962g18042, Peinf101Scf05489g00013, Peinf101Scf01329g12001, Peinf101Scf01632g05006, Peinf101Scf00674g02025, Peinf101Scf00594g06010, Peinf101Scf00384g06022, Peinf101Scf01580g02009, Peinf101Scf00171g06020, Peinf101Scf02318g08005, Peinf101Scf00049t16001, Peinf101Ctg13640667g00001, Peinf101Scf00060g12003, Peinf101Scf00116g11045, Peinf101Scf02851g00012, Peinf101Scf01964g01035, Peinf101Scf00578g05027, Peinf101Scf02502g04003, Peinf101Scf01633g02029, Peinf101Scf00041g14016, Peinf101Scf00278g05050,
Peinf101Scf01482g08032, Peinf101Scf02695g00031, Peinf101Scf00290g02026, Peinf101Scf01348g05007, Peinf101Scf03530t00001, Peinf101Scf01267g01038, Peinf101Scf02877g00036, Peinf101Ctg13516934g00001, Peinf101Scf01190g02029, Peinf101Scf01642g01022, Peinf101Scf00079g00018, Peinf101Scf00451g04010, Peinf101Scf01673g04013, Peinf101Scf00590g16019, Peinf101Scf00132g10012, Peinf101Scf01294g06037, Peinf101Scf00500g08029, Peinf101Scf01633g06043, Peinf101Scf00984g05006, Peinf101Scf00471g04002, Peinf101Scf01862g04007, Peinf101Scf00495g05010, Peinf101Scf00464g09014, Peinf101Scf00914g01016, Peinf101Scf02701g00008,
Peinf101Scf01353g00005, Peinf101Scf00457g25026, Peinf101Scf03053g00011, Peinf101Scf00576g04011, Peinf101Scf00434g00003, Peinf101Scf00405g19021, Peinf101Scf00416g20010, Peinf101Scf01553g03004, Peinf101Scf02206g06005, Peinf101Scf01380g06003, Peinf101Scf00614g13019, Peinf101Scf00416g03024, Peinf101Scf11987g00014, Peinf101Scf00793g11002, Peinf101Scf01903g00020, Peinf101Scf00073g10001, Peinf101Scf00985g08016, Peinf101Scf01822g06015, Peinf101Scf00452g01006, Peinf101Scf01182g02021, Peinf101Scf01318g11020, Peinf101Scf00362g11002, Peinf101Scf00197g03011, Peinf101Scf00393g01002, Peinf101Scf02160g02002,
Peinf101Scf00267g21001, Peinf101Scf01556g02022, Peinf101Scf00692g19021, Peinf101Scf01717g02008, Peinf101Scf01166g06033, Peinf101Scf03526g04006, Peinf101Scf04888g00010, Peinf101Scf02764g00028, Peinf101Scf00395g05015, Peinf101Scf01687g00026, Peinf101Scf02292g05001, Peinf101Scf01945g09022, Peinf101Scf02382g07030, Peinf101Scf00047g04027, Peinf101Scf01040g00001, Peinf101Scf01273g00010, Peinf101Scf00947g08015, Peinf101Scf03690g00015, Peinf101Scf04311g00028, Peinf101Scf07326g00024, Peinf101Scf04429g00011, Peinf101Scf02382g07036, Peinf101Scf00126g03003, Peinf101Scf00570g04039, Peinf101Scf01043g06013,
Peinf101Scf00180g02023, Peinf101Scf00240g03004, Peinf101Scf01402g01031, Peinf101Scf02008g05020, Peinf101Scf01139g02003, Peinf101Scf00962g02025, Peinf101Scf00567g05015, Peinf101Scf01032g03029, Peinf101Scf01271t00001, Peinf101Scf00652g12007, Peinf101Scf00317g02025, Peinf101Scf03536g00001, Peinf101Scf00650g11046, Peinf101Scf01964g01038, Peinf101Scf02456g00014, Peinf101Scf03291t01001, Peinf101Scf00159g10013, Peinf101Scf01262g05017, Peinf101Scf00234g01012, Peinf101Scf00232g04012, Peinf101Scf02318g01038, Peinf101Scf00590g10012, Peinf101Scf00665g19032, Peinf101Scf00255t06017, Peinf101Scf17759g00005,
Peinf101Scf00982g00010, Peinf101Scf06306g00015, Peinf101Scf00625g14013, Peinf101Scf01452g15014, Peinf101Scf00439g00015, Peinf101Scf02415g00007, Peinf101Scf01205g03030, Peinf101Scf14222g00006, Peinf101Scf00762g01004, Peinf101Scf00077g05017, Peinf101Scf00868g01003, Peinf101Scf01609g02036, Peinf101Scf00239g13013, Peinf101Scf07196g00004, Peinf101Scf01187g01012, Peinf101Scf00613g00014, Peinf101Scf03171g04048, Peinf101Scf01960g00032, Peinf101Scf01169g02001, Peinf101Scf01633g02033, Peinf101Scf00497g05008, Peinf101Scf00559g17001, Peinf101Scf00197g29030, Peinf101Scf00107g11041, Peinf101Scf00784g06008,
Peinf101Scf00962g12006, Peinf101Scf03555g00022, Peinf101Scf00789g05017, Peinf101Scf01482g09024, Peinf101Scf00107g05007, Peinf101Scf00001g26041, Peinf101Scf03382t00001, Peinf101Scf00015g07014, Peinf101Scf01602g04034, Peinf101Scf01102g00004, Peinf101Scf00267g09008, Peinf101Scf04351g00016, Peinf101Scf00049g03027, Peinf101Scf00172g01002, Peinf101Scf00657g05015, Peinf101Scf03456g00011, Peinf101Scf00676g00026, Peinf101Scf01775g07011, Peinf101Scf01302g02005, Peinf101Scf00805g01023, Peinf101Scf05095g00025, Peinf101Scf00096g00026, Peinf101Scf00973g03009, Peinf101Scf00001g11032, Peinf101Scf02698g00012,
Peinf101Scf01022t07001, Peinf101Scf01275g01014, Peinf101Scf01272g03028, Peinf101Scf00184g02022, Peinf101Scf01659g02010, Peinf101Scf07353g00030, Peinf101Scf01055g04002, Peinf101Scf00175g07024, Peinf101Scf01077g15011, Peinf101Scf02695g00021, Peinf101Scf01356g00028, Peinf101Scf00076g17011, Peinf101Scf01469g02020, Peinf101Scf00634g02015, Peinf101Scf00879g07010, Peinf101Scf01482g07023, Peinf101Scf00487g09020, Peinf101Scf01734g06041, Peinf101Scf00197g33016, Peinf101Scf02046g00012, Peinf101Scf00468g03017, Peinf101Scf00405t12001, Peinf101Scf00487g12003, Peinf101Scf00791g04015, Peinf101Scf00019g08038,
Peinf101Scf01469g02001, Peinf101Scf01320g06007, Peinf101Scf00877g03020, Peinf101Scf02442g00001, Peinf101Scf00086g01006, Peinf101Scf00797g11013, Peinf101Scf01452g11024, Peinf101Scf00973g06046, Peinf101Scf00264g00005, Peinf101Scf00181g02029, Peinf101Scf00567t06002, Peinf101Scf01633g01027, Peinf101Ctg13766324g00005, Peinf101Scf00832g05001, Peinf101Scf00809g07018, Peinf101Scf00650g28031, Peinf101Scf00614g05003, Peinf101Scf01947g01055, Peinf101Scf00176g03004, Peinf101Scf00445g23010, Peinf101Scf01480g08001, Peinf101Scf00762g12031, Peinf101Scf05626g00002, Peinf101Scf02682g00033, Peinf101Scf00906g00013,
Peinf101Scf01063g13015, Peinf101Scf00095g11032, Peinf101Scf00829g00005, Peinf101Scf02757g01021, Peinf101Scf01775g04033, Peinf101Scf00413g13044, Peinf101Scf05179g00030, Peinf101Scf00062g10005, Peinf101Scf00809g02019, Peinf101Scf01031g04023, Peinf101Scf01353g00004, Peinf101Scf01658g01013, Peinf101Scf00152g03010, Peinf101Scf00173g01007, Peinf101Scf03041g00005, Peinf101Scf03546g00007, Peinf101Scf00019g01031, Peinf101Scf00301g00005, Peinf101Scf04117g00025, Peinf101Scf00091g04014, Peinf101Scf01142g04028, Peinf101Scf01430g00028, Peinf101Scf00035g07018, Peinf101Scf00545g02005, Peinf101Scf00732t00001,
Peinf101Scf00506g02027, Peinf101Scf00318t14001, Peinf101Scf00039g06012, Peinf101Scf01889g01054, Peinf101Scf02335g02004, Peinf101Scf01203g13024, Peinf101Scf01075g04001, Peinf101Scf04103g00071, Peinf101Scf01365g03023, Peinf101Scf01077g15023, Peinf101Scf00674g05006, Peinf101Scf00613g02013, Peinf101Scf00042g06012, Peinf101Scf00601g01016, Peinf101Scf01046g00004, Peinf101Scf00366g01014, Peinf101Scf00981g01039, Peinf101Scf01968g00003, Peinf101Scf00405g17003, Peinf101Scf02612g00022, Peinf101Scf00890g03001, Peinf101Scf05604g00013, Peinf101Scf00261g05031, Peinf101Scf01850g00018, Peinf101Scf20713t00001,
Peinf101Scf00879g03015, Peinf101Scf00781t00001, Peinf101Scf01035g01031, Peinf101Scf00478g12010, Peinf101Scf00962g18003, Peinf101Scf01671g03033, Peinf101Scf00236g00012, Peinf101Scf00192g00018, Peinf101Scf00579g00013, Peinf101Scf00962g18034, Peinf101Scf01061g06007, Peinf101Scf02326g02015, Peinf101Scf05587g00004, Peinf101Scf00500g16041, Peinf101Scf02979g00005, Peinf101Scf01369g01013, Peinf101Scf00199g13013, Peinf101Scf04218g02019, Peinf101Scf02089g01026, Peinf101Scf03029g00018, Peinf101Scf01063g13017, Peinf101Scf02008g02036, Peinf101Scf00255t06012, Peinf101Scf01550g00012, Peinf101Scf00001g15019,
Peinf101Scf01565g01011, Peinf101Scf00558g05016, Peinf101Scf01261g01024, Peinf101Scf00791g00038, Peinf101Scf01804g00032, Peinf101Scf01596g01013, Peinf101Scf00427g10012, Peinf101Scf00500g19021, Peinf101Scf01073g00011, Peinf101Scf00070g04005, Peinf101Scf00122g04022, Peinf101Scf00648g00002, Peinf101Scf01204g00038, Peinf101Scf01234g02016, Peinf101Scf14309g00011, Peinf101Scf00226g32008, Peinf101Scf00270g05007, Peinf101Scf00384g03002, Peinf101Scf02318g00046, Peinf101Scf00184g01021, Peinf101Scf02382g07049, Peinf101Scf00936g05013, Peinf101Scf00345g02006, Peinf101Scf00001g13002, Peinf101Scf00176g06021,
Peinf101Scf00678g03015, Peinf101Scf06565g00014, Peinf101Scf03005g02014, Peinf101Scf01008g03006, Peinf101Scf00276g04026, Peinf101Scf02621g01041, Peinf101Scf00302g01003, Peinf101Scf00276g07025, Peinf101Scf00435g05001, Peinf101Scf00372g01009, Peinf101Scf00791g00037, Peinf101Scf04356g00004, Peinf101Scf00116g11051, Peinf101Scf02279g02025, Peinf101Scf01518g00002, Peinf101Scf00500g01029, Peinf101Scf00668g02011, Peinf101Scf00037g04016, Peinf101Scf02760g00025, Peinf101Scf02030g07014, Peinf101Scf00590g26017, Peinf101Scf00394g13005, Peinf101Scf04312g00018, Peinf101Scf00778g05010, Peinf101Scf00292g12003,
Peinf101Scf00442g06064, Peinf101Scf01889g14022, Peinf101Scf00192g10042, Peinf101Scf02318g09016, Peinf101Scf00102g09011, Peinf101Scf02572g00012, Peinf101Scf00324g15009, Peinf101Scf00178g14021, Peinf101Scf00195g10008, Peinf101Scf01786g02024, Peinf101Scf00499g00023, Peinf101Scf01577g05011, Peinf101Scf03598g00016, Peinf101Scf01317g10024, Peinf101Scf01775g04036, Peinf101Scf01241g10004, Peinf101Scf01336g01002, Peinf101Scf00577g03011, Peinf101Scf01645g01035, Peinf101Scf00778g09014, Peinf101Scf00149g04014, Peinf101Scf00737g00009, Peinf101Scf01452g12027, Peinf101Scf00321g02001, Peinf101Scf02585g00013,
Peinf101Scf01648g02007, Peinf101Scf07708g00004, Peinf101Scf00190g04016, Peinf101Scf00936g07008, Peinf101Scf00715g00003, Peinf101Scf01271g03005, Peinf101Scf05577g00016, Peinf101Scf00278g04021, Peinf101Scf00049g00020, Peinf101Scf00364g01021, Peinf101Scf00258g15025, Peinf101Scf00129g04023, Peinf101Scf00356g00024, Peinf101Scf00197g24005, Peinf101Scf01705g00017, Peinf101Scf03555g00018, Peinf101Ctg13209160g00001, Peinf101Scf00487g02002, Peinf101Scf00072g00013, Peinf101Scf00707g00005, Peinf101Scf00230g00014, Peinf101Scf00013g11020, Peinf101Scf00602g02006, Peinf101Scf00146g16016, Peinf101Scf00099g02018,
Peinf101Scf00839g02006, Peinf101Scf01730g00022, Peinf101Scf00123g09009, Peinf101Scf00286g07017, Peinf101Scf02395g02047, Peinf101Scf04825g00004, Peinf101Scf00961g00006, Peinf101Scf00500g08021, Peinf101Scf00056g04004, Peinf101Scf00685g08009, Peinf101Scf00197g03010, Peinf101Scf01008g03023, Peinf101Scf00035g34007, Peinf101Scf00175g14018, Peinf101Scf00146g00015, Peinf101Scf01514g01018, Peinf101Scf00255t06009, Peinf101Scf00412g01013, Peinf101Scf02501g01002, Peinf101Scf01984g00019, Peinf101Scf01556g08043, Peinf101Scf01355g02009, Peinf101Scf01118g03002, Peinf101Scf00140g22016, Peinf101Scf01272g05011,
Peinf101Scf02052g00023, Peinf101Scf00872g00012, Peinf101Scf00219g05010, Peinf101Scf00392g01004, Peinf101Scf01668g00019, Peinf101Scf00639g06008, Peinf101Scf01409g00005, Peinf101Scf00546g06025, Peinf101Scf01878g05024, Peinf101Scf01142g09038, Peinf101Scf00879g06007, Peinf101Scf08416g00005, Peinf101Scf01198g00018, Peinf101Scf00633g04022, Peinf101Scf00174g08032, Peinf101Scf15564g00009, Peinf101Scf00125g01010, Peinf101Scf00019g10036, Peinf101Scf00674g08004, Peinf101Scf00822g00017, Peinf101Scf03137g00047, Peinf101Scf01380g03014, Peinf101Scf00019g17030, Peinf101Scf00587g00010, Peinf101Scf00131g02017,
Peinf101Scf01775g01022, Peinf101Scf01602g02010, Peinf101Scf00889g22007, Peinf101Scf00132g08008, Peinf101Scf00232g08022, Peinf101Scf00699g01032, Peinf101Scf02587g01018, Peinf101Scf00461g10018, Peinf101Scf00191g40007, Peinf101Scf00019g00004, Peinf101Scf02008g03008, Peinf101Scf01175g04015, Peinf101Scf01318g08011, Peinf101Scf01269g00020, Peinf101Scf00793g00014, Peinf101Scf01348g07016, Peinf101Scf01786g07036, Peinf101Scf00537g15010, Peinf101Scf00982g08033, Peinf101Scf02686g00009, Peinf101Scf00408g13001, Peinf101Scf00889g22042, Peinf101Scf00416g15008, Peinf101Scf00261g09004, Peinf101Scf02339g10033,
Peinf101Scf00192g10047, Peinf101Scf00261g08017, Peinf101Scf00571g12007, Peinf101Scf01567g02010, Peinf101Scf00172g10022, Peinf101Scf00321g00019, Peinf101Ctg13690639t00001, Peinf101Scf00318g00002, Peinf101Scf00680g08011, Peinf101Scf00464g05013, Peinf101Scf00364g06013, Peinf101Scf00961g08055, Peinf101Scf01134g06001, Peinf101Scf01467g00013, Peinf101Scf01543g00042, Peinf101Scf01932g03025, Peinf101Scf00236g13025, Peinf101Scf01567g00012, Peinf101Scf20573g00009, Peinf101Scf00876g09022, Peinf101Scf00146g17023, Peinf101Scf00261g09013, Peinf101Scf00689g01006, Peinf101Scf01134g05001, Peinf101Scf00643g03010
